Regulon: BnaC07g45680D targets
Species: Brassica napus
Database: PlantRegMap
Method: promoter motif matches that lie in conserved elements or pass the FunTFBS conservation filter

Targets with a functional binding site (FunTFBS) (17):
BnaA01g01330D, BnaA01g06100D, BnaA01g12000D, BnaA01g31980D, BnaA02g32250D, BnaA03g45240D, BnaA06g32740D, BNAA06G36770D, BnaA07g31290D, BnaA07g38470D, BnaA08g16460D, BnaA09g55640D, BnaA10g03860D, BnaC01g02340D, BnaC02g07810D, BnaCnng56440D, BnaUnng03740D
